Poly(ribitol phosphate) teichoic acid biosynthesis in Listeria grandensis FSL F6-0971

Class: Cell wall biogenesis. Proteins placed by automatic annotation (unreviewed entries).

Member: D-ribitol-5-phosphate cytidylyltransferase (EC 2.7.7.40). Genes: ispD (PGRAN_12119, W7BHG4)
  D-ribitol 5-phosphate + CTP + H(+) = CDP-L-ribitol + diphosphate [RHEA:12456]
Member: ribitol-5-phosphate 2-dehydrogenase (NADP(+)) (EC 1.1.1.405). Genes: tarJ (PGRAN_12124, W7B9S3)
  D-ribitol 5-phosphate + NADP(+) = D-ribulose 5-phosphate + NADPH + H(+) [RHEA:19921]
